A KEGG organism pathway
Organism: Caldicellulosiruptor kronotskyensis (Prokaryotes > Bacteria > other Bacillota > Caldicellulosiruptor)
Projected from a reference pathway through KEGG orthologs, so not all of it need apply to this organism.

Genes:
  Calkro_1459: hypothetical protein [K02847; EC 2.4.99.26]

This pathway is Lipopolysaccharide biosynthesis - Caldicellulosiruptor kronotskyensis.
KEGG pathway ckn00540
Class: Metabolism > Glycan biosynthesis and metabolism

Lipopolysaccharide (LPS) is the major component of the outer membrane of Gram-negative bacteria consisting of three domains: a hydrophobic anchor called lipid A, a non-repeating core oligosaccharide (OS) and a repetitive glycan polymer called O-antigen or O-polysaccharide (O-PS). The enzymes for the biosynthesis of lipid A are well conserved among Gram-negative bacterial species. The core OS connecting lipid A with O-antigen is divided into inner and outer parts. Five core types, K-12 and R1-R4, are identified in Escherichia coli, with the common inner part composed of Kdo (ketodeoxyoctulosonic acid) and Hep (heptose) residues and the outer part made of various sugar residues. O-antigen is the most variable part used for serotyping of pathogenic Escherichia coli, where about 170 types are known. All three domains are involved in toxicity, pathogenicity, antimicrobial resistance and other activities.
